Ubiquinone biosynthesis in Neisseria wadsworthii 9715

Class: Cofactor biosynthesis. Proteins placed by automatic annotation (unreviewed entries).

Member: 4-hydroxybenzoate polyprenyltransferase (EC 2.5.1.39). Genes: ubiA (HMPREF9370_1362, G4CQK2)
  all-trans-octaprenyl diphosphate + 4-hydroxybenzoate = 4-hydroxy-3-(all-trans-octaprenyl)benzoate + diphosphate [RHEA:27782]
Member: 2-methoxy-6-polyprenyl-1,4-benzoquinol methylase (EC 2.1.1.201); demethylmenaquinone methyltransferase (EC 2.1.1.163). Genes: ubiE (HMPREF9370_1669, G4CRF9)
  a 2-methoxy-6-(all-trans-polyprenyl)benzene-1,4-diol + S-adenosyl-L-methionine = a 5-methoxy-2-methyl-3-(all-trans-polyprenyl)benzene-1,4-diol + S-adenosyl-L-homocysteine + H(+) [RHEA:28286]
  a 2-demethylmenaquinol + S-adenosyl-L-methionine = a menaquinol + S-adenosyl-L-homocysteine + H(+) [RHEA:42640]
Member: 4-hydroxy-3-polyprenylbenzoate decarboxylase (EC 4.1.1.98). Genes: ubiD (HMPREF9370_2461, G4CTQ1)
  a 4-hydroxy-3-(all-trans-polyprenyl)benzoate + H(+) = a 2-(all-trans-polyprenyl)phenol + CO2 [RHEA:41680]
Member: 3-demethylubiquinol 3-O-methyltransferase (EC 2.1.1.64); 2-polyprenyl-6-hydroxyphenol methylase (EC 2.1.1.222). Genes: ubiG (HMPREF9370_0562, G4CNA3)
  a 3-demethylubiquinol + S-adenosyl-L-methionine = a ubiquinol + S-adenosyl-L-homocysteine + H(+) [RHEA:44380]
  a 3-(all-trans-polyprenyl)benzene-1,2-diol + S-adenosyl-L-methionine = a 2-methoxy-6-(all-trans-polyprenyl)phenol + S-adenosyl-L-homocysteine + H(+) [RHEA:31411]
Other members. Genes: ubiK (HMPREF9370_1548, G4CR38), ubiH (HMPREF9370_1804, G4CRU4), visC (HMPREF9370_1806, G4CRU6), ubiB (HMPREF9370_1977, G4CSB7), HMPREF9370_2456 (G4CTP6)
